Pathway: Pantothenate and CoA biosynthesis - Podarcis raffonei (Aeolian wall lizard)
KEGG pathway praf00770
Organism: Podarcis raffonei (Aeolian wall lizard) (Eukaryotes > Animals > Reptiles > Squamata)
Derived from the reference map by orthology, which does not show that the pathway is active here.
Class: Metabolism > Metabolism of cofactors and vitamins

Coenzyme A biosynthesis, pantothenate => CoA (module M00120, complete in this genome)
1) Pantothenate => D-4'-Phosphopantothenate. ATP + Pantothenate <=> ADP + D-4'-Phosphopantothenate (R03018, EC 2.7.1.33). Catalysed by type II pantothenate kinase: 128408923, PANK1 (128414029), PANK2 (128420508).
2) D-4'-Phosphopantothenate => (R)-4'-Phosphopantothenoyl-L-cysteine. ATP + D-4'-Phosphopantothenate + L-Cysteine <=> AMP + Diphosphate + (R)-4'-Phosphopantothenoyl-L-cysteine (R04230, EC 6.3.2.51). Catalysed by phosphopantothenate---cysteine ligase (ATP): PPCS (128419553).
3) (R)-4'-Phosphopantothenoyl-L-cysteine => Pantetheine 4'-phosphate. (R)-4'-Phosphopantothenoyl-L-cysteine <=> Pantetheine 4'-phosphate + CO2 (R03269, EC 4.1.1.36). Catalysed by phosphopantothenoylcysteine decarboxylase: PPCDC (128401925).
4) Pantetheine 4'-phosphate <=> Dephospho-CoA. ATP + Pantetheine 4'-phosphate <=> Diphosphate + Dephospho-CoA (R03035, EC 2.7.7.3). Catalysed by phosphopantetheine adenylyltransferase / dephospho-CoA kinase: COASY (128400802).
5) Dephospho-CoA => CoA. ATP + Dephospho-CoA <=> ADP + CoA (R00130, EC 2.7.1.24). Catalysed by phosphopantetheine adenylyltransferase / dephospho-CoA kinase: COASY.

Pyrimidine degradation, uracil => beta-alanine, thymine => 3-aminoisobutanoate (module M00046, complete in this genome)
1) Uracil <=> 5,6-Dihydrouracil. 5,6-Dihydrouracil + NADP+ <=> Uracil + NADPH + H+ (R00978, EC 1.3.1.2). Catalysed by dihydropyrimidine dehydrogenase (NADP+): DPYD (128415475).
2) 5,6-Dihydrouracil => 3-Ureidopropionate. 5,6-Dihydrouracil + H2O <=> 3-Ureidopropionate (R02269, EC 3.5.2.2). Catalysed by dihydropyrimidinase: DPYS (128417156).
3) 3-Ureidopropionate => beta-Alanine. 3-Ureidopropionate + H2O <=> beta-Alanine + CO2 + Ammonia (R00905, EC 3.5.1.6). Catalysed by beta-ureidopropionase: UPB1 (128403320).
4) New starting compound: Thymine => (R)-5,6-Dihydrothymine. (R)-5,6-Dihydrothymine + NADP+ <=> Thymine + NADPH + H+ (R01415, EC 1.3.1.2). Catalysed by dihydropyrimidine dehydrogenase (NADP+): DPYD.
5) (R)-5,6-Dihydrothymine => (R)-3-Ureidoisobutyrate. (R)-5,6-Dihydrothymine + H2O <=> (R)-3-Ureidoisobutyrate (R03055, EC 3.5.2.2). Catalysed by dihydropyrimidinase: DPYS.
6) (R)-3-Ureidoisobutyrate => (R)-3-Amino-2-methylpropanoate. (R)-3-Ureidoisobutyrate + H2O <=> (R)-3-Amino-2-methylpropanoate + CO2 + Ammonia (R04666, EC 3.5.1.6). Catalysed by beta-ureidopropionase: UPB1.

Further reactions
L-Valine <=> 3-Methyl-2-oxobutanoic acid. L-Valine + 2-Oxoglutarate <=> 3-Methyl-2-oxobutanoic acid + L-Glutamate (R01214, EC 2.6.1.42). Catalysed by branched-chain amino acid aminotransferase: BCAT2 (128400987), BCAT1 (128422863).
L-Aspartate => beta-Alanine. L-Aspartate <=> beta-Alanine + CO2 (R00489, EC 4.1.1.11). Catalysed by sulfinoalanine decarboxylase / aspartate 1-decarboxylase: GADL1 (128398430), CSAD (128406125).
3-Aminopropanal => beta-Alanine. 3-Aminopropanal + NAD+ + H2O <=> beta-Alanine + NADH + H+ (R00904, EC 1.2.1.3). Catalysed by aldehyde dehydrogenase (NAD+): ALDH16A1 (128400993), 128403188, ALDH2 (128419926).
Pantetheine 4'-phosphate <=> Dephospho-CoA. Dephospho-CoA + H2O <=> Pantetheine 4'-phosphate + AMP (R03036, EC 3.6.1.9). Catalysed by ectonucleotide pyrophosphatase/phosphodiesterase family member 1/3: ENPP1 (128410540), ENPP3 (128410541).
CoA + Apo-[acyl-carrier protein] => Acyl-carrier protein + Adenosine 3',5'-bisphosphate. CoA + Apo-[acyl-carrier protein] <=> Adenosine 3',5'-bisphosphate + Acyl-carrier protein (R01625, EC 2.7.8.-). Catalysed by 4'-phosphopantetheinyl transferase: AASDHPPT (128412605).
Pantetheine => Pantetheine 4'-phosphate. ATP + Pantetheine <=> ADP + Pantetheine 4'-phosphate (R02971, EC 2.7.1.33). Catalysed by type II pantothenate kinase: 128408923, PANK1, PANK2.
N-((R)-Pantothenoyl)-L-cysteine => (R)-4'-Phosphopantothenoyl-L-cysteine. ATP + N-((R)-Pantothenoyl)-L-cysteine <=> ADP + (R)-4'-Phosphopantothenoyl-L-cysteine (R04391, EC 2.7.1.33). Catalysed by type II pantothenate kinase: 128408923, PANK1, PANK2.

Modules complete in this genome
Pyrimidine degradation, uracil => beta-alanine, thymine => 3-aminoisobutanoate (M00046)
Coenzyme A biosynthesis, pantothenate => CoA (M00120)
